Protein lipoylation via endogenous pathway in Pseudomonas cavernicola

Class: Protein modification. Proteins placed by automatic annotation (unreviewed entries).

Sub-pathway: protein N(6)-(lipoyl)lysine from octanoyl-[acyl-carrier-protein]
Step 1 of 2: lipoyl(octanoyl) transferase (EC 2.3.1.181). Genes: lipB (D3879_01980, A0A418XI48)
  octanoyl-[ACP] + L-lysyl-[protein] = N(6)-octanoyl-L-lysyl-[protein] + holo-[ACP] + H(+) [RHEA:17665]
Step 2 of 2: lipoyl synthase (EC 2.8.1.8). Genes: lipA (D3879_01975, A0A418XI40)
  [[Fe-S] cluster scaffold protein carrying a second [4Fe-4S](2+) cluster] + N(6)-octanoyl-L-lysyl-[protein] + 2 oxidized [2Fe-2S]-[ferredoxin] + 2 S-adenosyl-L-methionine + 4 H(+) = [[Fe-S] cluster scaffold protein] + N(6)-[(R)-dihydrolipoyl]-L-lysyl-[protein] + 4 Fe(3+) + 2 hydrogen sulfide + 2 5'-deoxyadenosine + 2 L-methionine + 2 reduced [2Fe-2S]-[ferredoxin] [RHEA:16585]
